Clusters of the STRING functional association network
Organism: Rosa chinensis
Each line gives the genes, then the name.

A0A2P6P2J4, A0A2P6PDE8, A0A2P6PE63, A0A2P6PRA2, A0A2P6Q3U2, A0A2P6Q466, A0A2P6Q472, A0A2P6Q483, A0A2P6Q4B2, A0A2P6Q7V1, A0A2P6Q7V2, A0A2P6Q7V3, A0A2P6QAJ7, A0A2P6QBY6, A0A2P6QDK7, A0A2P6QDP1, A0A2P6QLD8, A0A2P6QM28, A0A2P6QPS4, A0A2P6QU23, A0A2P6QUJ5, A0A2P6QUN0, A0A2P6R0B1, A0A2P6R2H3, A0A2P6R5T0, A0A2P6R8L2, A0A2P6RIP8, A0A2P6RU29, A0A2P6RW03, A0A2P6S6I1, A0A2P6SK63 -> Mixed, incl. SBP domain, and Cell fate determination
A0A2P6P2J4, A0A2P6PDE8, A0A2P6PE63, A0A2P6PRA2, A0A2P6Q3U2, A0A2P6Q466, A0A2P6Q472, A0A2P6Q483, A0A2P6Q7V2, A0A2P6Q7V3, A0A2P6QAJ7, A0A2P6QBY6, A0A2P6QDK7, A0A2P6QDP1, A0A2P6QLD8, A0A2P6QPS4, A0A2P6QU23, A0A2P6QUJ5, A0A2P6R0B1, A0A2P6R8L2, A0A2P6RIP8, A0A2P6RU29, A0A2P6RW03, A0A2P6S6I1, A0A2P6SK63 -> Mixed, incl. SBP domain, and CUE domain
A0A2P6PDE8, A0A2P6PE63, A0A2P6PRA2, A0A2P6Q3U2, A0A2P6Q466, A0A2P6Q472, A0A2P6Q483, A0A2P6Q7V2, A0A2P6Q7V3, A0A2P6QAJ7, A0A2P6QU23, A0A2P6R0B1, A0A2P6RIP8, A0A2P6RU29, A0A2P6RW03, A0A2P6S6I1, A0A2P6SK63 -> Mixed, incl. SBP domain, and CUE domain
A0A2P6Q1F8, A0A2P6Q2G5, A0A2P6Q3I2, A0A2P6QJU8, A0A2P6QUX1, A0A2P6QVB3, A0A2P6QYP4, A0A2P6R4M3, A0A2P6R5K1, A0A2P6RBL2, A0A2P6RDI2, A0A2P6RGH3, A0A2P6RJR1, A0A2P6S2G6 -> Mixed, incl. Prp19 complex, and snoRNA splicing
A0A2P6PE63, A0A2P6PRA2, A0A2P6Q3U2, A0A2P6Q466, A0A2P6Q472, A0A2P6Q483, A0A2P6Q7V3, A0A2P6QU23, A0A2P6RU29, A0A2P6RW03, A0A2P6S6I1 -> Mixed, incl. SBP domain, and B3 domain-containing transcription factor LEC2-like
A0A2P6Q3U2, A0A2P6Q472, A0A2P6Q483, A0A2P6QU23, A0A2P6RW03 -> Mixed, incl. CUE domain, and SCAMP family
A0A2P6Q1F8, A0A2P6Q2G5, A0A2P6QJU8, A0A2P6R4M3, A0A2P6RGH3, A0A2P6S2G6 -> Mixed, incl. snoRNA splicing, and MIF4G-like, type 3
A0A2P6P2J4, A0A2P6QBY6, A0A2P6QDP1, A0A2P6QLD8, A0A2P6QPS4, A0A2P6QUJ5 -> Mixed, incl. Membrane bending, and Granum assembly
A0A2P6PE60, A0A2P6PE72, A0A2P6PE73, A0A2P6PE74, A0A2P6PE79, A0A2P6PE80, A0A2P6PUL0, A0A2P6QQD5, A0A2P6QTI5, A0A2P6RC96, A0A2P6RNI8, A0A2P6SBZ1, A0A2P6SL51 -> Mixed, incl. PHD finger protein 12, and Transcription factor IND-like
A0A2P6PE60, A0A2P6PE73, A0A2P6PE74, A0A2P6PUL0, A0A2P6RC96, A0A2P6RNI8, A0A2P6SBZ1, A0A2P6SL51 -> Mixed, incl. PHD finger protein 12, and Transcription factor IND-like
A0A2P6P3D6, A0A2P6PAZ4, A0A2P6PCV6, A0A2P6PKE1, A0A2P6PMA2, A0A2P6PMA3, A0A2P6PRJ1, A0A2P6Q0I0, A0A2P6Q0S9, A0A2P6Q1X0, A0A2P6Q2H5, A0A2P6QHZ2, A0A2P6QIH9, A0A2P6QLA4, A0A2P6QSM2, A0A2P6QUH8, A0A2P6QW05, A0A2P6QX21, A0A2P6R3T9, A0A2P6RBM6, A0A2P6RH77, A0A2P6RHD1, A0A2P6RM56, A0A2P6S0K5, A0A2P6S219, A0A2P6S2G9, A0A2P6S4H9, A0A2P6S4K2, A0A2P6S7T2, A0A2P6SJL7, A0A2P6SMX7 -> Mostly uncharacterized, incl. Ancient conserved domain protein family, and Vacuolar import/degradation Vid27
A0A2P6PCV6, A0A2P6PKE1, A0A2P6PMA2, A0A2P6PMA3, A0A2P6PRJ1, A0A2P6Q0I0, A0A2P6Q0S9, A0A2P6Q1X0, A0A2P6Q2H5, A0A2P6QHZ2, A0A2P6QIH9, A0A2P6QSM2, A0A2P6QUH8, A0A2P6QW05, A0A2P6R3T9, A0A2P6RBM6, A0A2P6S0K5, A0A2P6S4K2, A0A2P6S7T2, A0A2P6SMX7 -> Mixed, incl. Vacuolar import/degradation Vid27, and Ancient conserved domain protein family
A0A2P6PCV6, A0A2P6PMA2, A0A2P6PMA3, A0A2P6Q0I0, A0A2P6Q2H5, A0A2P6QHZ2, A0A2P6QIH9, A0A2P6QUH8, A0A2P6R3T9, A0A2P6RBM6, A0A2P6S4K2, A0A2P6SMX7 -> Mixed, incl. Vacuolar import/degradation Vid27, and Ancient conserved domain protein family
A0A2P6Q0I0, A0A2P6QHZ2, A0A2P6QUH8, A0A2P6RBM6, A0A2P6S4K2 -> Mixed, incl. Vacuolar import/degradation Vid27, and Histidine Phosphotransfer domain
A0A2P6PKE1, A0A2P6Q0S9, A0A2P6Q1X0, A0A2P6QSM2, A0A2P6S0K5, A0A2P6S7T2 -> Mixed, incl. Ccdc97-like, and ANTH domain
A0A2P6P3D6, A0A2P6PAZ4, A0A2P6QLA4, A0A2P6QX21, A0A2P6RH77, A0A2P6RHD1, A0A2P6RM56, A0A2P6S219, A0A2P6S2G9, A0A2P6S4H9, A0A2P6SJL7 -> Mostly uncharacterized, incl. Zinc finger HIT domain-containing protein 2, and Cytochrome b561 and DOMON domain-containing protein
A0A2P6QX21, A0A2P6RM56, A0A2P6S219, A0A2P6S2G9, A0A2P6SJL7 -> Mixed, incl. Cytochrome b561 and DOMON domain-containing protein, and ANTH domain
A0A2P6Q3I2, A0A2P6QUX1, A0A2P6QYP4, A0A2P6R5K1, A0A2P6RBL2, A0A2P6RDI2, A0A2P6RJR1 -> Prp19 complex, and SKIP/SNW domain
A0A2P6P4N0, A0A2P6P5I8, A0A2P6P8S1, A0A2P6P967, A0A2P6P9Y7, A0A2P6PBI8, A0A2P6PG05, A0A2P6PG08, A0A2P6PHM7, A0A2P6PHP5, A0A2P6PHV6, A0A2P6PMM8, A0A2P6PNB2, A0A2P6PNF5, A0A2P6PNN2, A0A2P6PW08, A0A2P6PWZ5, A0A2P6Q2W7, A0A2P6Q5D0, A0A2P6Q8F6, A0A2P6Q8K2, A0A2P6Q8M4, A0A2P6QBB1, A0A2P6QCS6, A0A2P6QD58, A0A2P6QEY8, A0A2P6QKN1, A0A2P6QMD1, A0A2P6QST2, A0A2P6QXM3, A0A2P6QXR6, A0A2P6R2C5, A0A2P6R3Q3, A0A2P6R7B3, A0A2P6R845, A0A2P6RA29, A0A2P6RA31, A0A2P6RCY9, A0A2P6RHW0, A0A2P6RKL1, A0A2P6RMV6, A0A2P6RNB9, A0A2P6RT24, A0A2P6RT54, A0A2P6S2E2, A0A2P6S6U6, A0A2P6SBZ5, A0A2P6SE82, A0A2P6SKR8, A0A2P6SLK4, A0A2P6SLL0, A0A2P6SM92 -> Mostly uncharacterized, incl. Cold-regulated 413 protein, and Plant peroxidase
A0A2P6P4N0, A0A2P6P5I8, A0A2P6P8S1, A0A2P6P967, A0A2P6P9Y7, A0A2P6PBI8, A0A2P6PG05, A0A2P6PG08, A0A2P6PHM7, A0A2P6PHP5, A0A2P6PHV6, A0A2P6PMM8, A0A2P6PNB2, A0A2P6PNF5, A0A2P6PNN2, A0A2P6PW08, A0A2P6PWZ5, A0A2P6Q2W7, A0A2P6Q5D0, A0A2P6Q8F6, A0A2P6Q8K2, A0A2P6Q8M4, A0A2P6QBB1, A0A2P6QCS6, A0A2P6QD58, A0A2P6QEY8, A0A2P6QKN1, A0A2P6QMD1, A0A2P6QST2, A0A2P6QXM3, A0A2P6QXR6, A0A2P6R2C5, A0A2P6R3Q3, A0A2P6RA29, A0A2P6RA31, A0A2P6RCY9, A0A2P6RHW0, A0A2P6RKL1, A0A2P6RNB9, A0A2P6RT24, A0A2P6RT54, A0A2P6S6U6, A0A2P6SBZ5, A0A2P6SE82, A0A2P6SKR8, A0A2P6SLK4, A0A2P6SLL0 -> Mixed, incl. Plant peroxidase, and Sesquiterpene biosynthetic process
A0A2P6P4N0, A0A2P6P8S1, A0A2P6P967, A0A2P6PBI8, A0A2P6PG08, A0A2P6PHM7, A0A2P6PHP5, A0A2P6PHV6, A0A2P6PMM8, A0A2P6PNB2, A0A2P6PNF5, A0A2P6PNN2, A0A2P6Q2W7, A0A2P6Q5D0, A0A2P6Q8F6, A0A2P6Q8K2, A0A2P6Q8M4, A0A2P6QBB1, A0A2P6QCS6, A0A2P6QEY8, A0A2P6QKN1, A0A2P6QMD1, A0A2P6QST2, A0A2P6QXM3, A0A2P6QXR6, A0A2P6R2C5, A0A2P6R3Q3, A0A2P6RCY9, A0A2P6RKL1, A0A2P6RNB9, A0A2P6RT24, A0A2P6RT54, A0A2P6S6U6, A0A2P6SBZ5, A0A2P6SE82, A0A2P6SKR8, A0A2P6SLL0 -> Mostly uncharacterized, incl. Cold-regulated 413 protein, and Sesquiterpene biosynthetic process
A0A2P6P8S1, A0A2P6P967, A0A2P6PBI8, A0A2P6PG08, A0A2P6PHP5, A0A2P6PMM8, A0A2P6PNB2, A0A2P6PNF5, A0A2P6PNN2, A0A2P6Q2W7, A0A2P6Q5D0, A0A2P6Q8F6, A0A2P6Q8M4, A0A2P6QBB1, A0A2P6QCS6, A0A2P6QEY8, A0A2P6QKN1, A0A2P6QMD1, A0A2P6QST2, A0A2P6QXM3, A0A2P6QXR6, A0A2P6R3Q3, A0A2P6RCY9, A0A2P6RKL1, A0A2P6RNB9, A0A2P6RT24, A0A2P6RT54, A0A2P6S6U6, A0A2P6SBZ5, A0A2P6SE82, A0A2P6SKR8, A0A2P6SLL0 -> Mostly uncharacterized, incl. Cold-regulated 413 protein, and Sesquiterpene biosynthetic process
A0A2P6P8S1, A0A2P6P967, A0A2P6PBI8, A0A2P6PMM8, A0A2P6PNF5, A0A2P6PNN2, A0A2P6Q5D0, A0A2P6Q8F6, A0A2P6QBB1, A0A2P6QCS6, A0A2P6QEY8, A0A2P6QKN1, A0A2P6QMD1, A0A2P6QST2, A0A2P6QXM3, A0A2P6QXR6, A0A2P6R3Q3, A0A2P6RCY9, A0A2P6RKL1, A0A2P6RNB9, A0A2P6RT24, A0A2P6RT54, A0A2P6SE82, A0A2P6SKR8, A0A2P6SLL0 -> Mostly uncharacterized, incl. Sesquiterpene biosynthetic process, and Cutin transport
A0A2P6P8S1, A0A2P6P967, A0A2P6PBI8, A0A2P6PNN2, A0A2P6QBB1, A0A2P6QEY8, A0A2P6QMD1, A0A2P6QST2, A0A2P6QXM3, A0A2P6QXR6, A0A2P6R3Q3, A0A2P6RCY9, A0A2P6RKL1, A0A2P6RNB9, A0A2P6RT54, A0A2P6SE82, A0A2P6SLL0 -> Mostly uncharacterized, incl. Sesquiterpene biosynthetic process, and Cutin transport
A0A2P6P8S1, A0A2P6P967, A0A2P6PBI8, A0A2P6QST2, A0A2P6QXM3, A0A2P6QXR6, A0A2P6R3Q3, A0A2P6RCY9, A0A2P6SE82, A0A2P6SLL0 -> Mixed, incl. Protein of unknown function DUF2985, and Acyl-CoA oxidase
A0A2P6P967, A0A2P6PBI8, A0A2P6QXM3, A0A2P6QXR6, A0A2P6SLL0 -> Mixed, incl. Protein of unknown function DUF2985, and Acyl-CoA oxidase
A0A2P6P8S1, A0A2P6QST2, A0A2P6R3Q3, A0A2P6RCY9, A0A2P6SE82 -> Mixed, incl. HPT domain superfamily, and Pollen maturation
A0A2P6PNN2, A0A2P6QBB1, A0A2P6QEY8, A0A2P6RKL1, A0A2P6RT54 -> Mixed, incl. Cutin transport, and Organic anion transporters
A0A2P6PMM8, A0A2P6PNF5, A0A2P6Q8F6, A0A2P6QCS6, A0A2P6QKN1, A0A2P6SKR8 -> Mixed, incl. Cold-regulated 413 protein, and Blue (type 1) copper protein, binding site
A0A2P6PG08, A0A2P6PHP5, A0A2P6PNB2, A0A2P6Q2W7, A0A2P6Q8M4, A0A2P6S6U6, A0A2P6SBZ5 -> Mixed, incl. Terpenoid transport, and Vacuolar protein sorting-associated protein Vta1-like
A0A2P6PVA6, A0A2P6PVY9, A0A2P6Q1Q6, A0A2P6Q7Q7, A0A2P6QFH8, A0A2P6QLY6, A0A2P6QQZ8, A0A2P6QWA3, A0A2P6R0J8, A0A2P6RBZ8 -> Mixed, incl. Pre-mRNA-splicing factor SLU7, and Primary miRNA processing
A0A2P6P9Y7, A0A2P6PG05, A0A2P6QD58, A0A2P6RA29, A0A2P6RA31, A0A2P6SLK4 -> Mixed, incl. Protein of unknown function DUF2985, and Regulation of pyruvate dehydrogenase (PDH) complex
A0A2P6PVA6, A0A2P6PVY9, A0A2P6QFH8, A0A2P6QLY6, A0A2P6QQZ8 -> Pre-mRNA-splicing factor SLU7, and PRP4-like superfamily
A0A2P6PNB7, A0A2P6PWC2, A0A2P6Q0H1, A0A2P6S478, A0A2P6SFU4 -> Mixed, incl. Cold-regulated 413 protein, and Regulation of cytokinetic process
A0A2P6P4P9, A0A2P6PKN2, A0A2P6PMJ3, A0A2P6PQ65, A0A2P6PYY1, A0A2P6Q3T9, A0A2P6Q729, A0A2P6Q8M3, A0A2P6QBU6, A0A2P6QJ55, A0A2P6QYT0, A0A2P6QYU5, A0A2P6R0X0, A0A2P6R2L6, A0A2P6RIW1, A0A2P6RMX5, A0A2P6RMZ0, A0A2P6RWF5, A0A2P6RY91, A0A2P6S5P3, A0A2P6SHZ6 -> Mostly uncharacterized, incl. Zinc finger protein GIS3/ZFP5/ZFP6, and Protein of unknown function (DUF1644)
A0A2P6PMJ3, A0A2P6PQ65, A0A2P6Q729, A0A2P6QBU6, A0A2P6R0X0, A0A2P6RIW1, A0A2P6RMX5, A0A2P6RWF5, A0A2P6RY91, A0A2P6SHZ6 -> Mixed, incl. Protein of unknown function (DUF1644), and Thiosulfate transmembrane transporter activity
A0A2P6PMJ3, A0A2P6Q729, A0A2P6QBU6, A0A2P6R0X0, A0A2P6RIW1 -> Mixed, incl. Circadian regulation of translation, and Homeobox-leucine zipper protein GLABRA2/ANL2/PDF2/ATML1-like
A0A2P6P4P9, A0A2P6PKN2, A0A2P6Q3T9, A0A2P6Q8M3, A0A2P6QYT0, A0A2P6RMZ0, A0A2P6S5P3 -> Mixed, incl. Drought induced 19 protein (Di19), zinc-binding, and Ubiquitin-2 like Rad60 SUMO-like
A0A2P6P4L4, A0A2P6PZM4, A0A2P6Q1C9, A0A2P6QG54, A0A2P6QIA9, A0A2P6QWW8, A0A2P6SDC0, A0A2P6SJ32, A0A2P6SKG6, A0A2P6SMW7 -> Mixed, incl. Dual specificity protein phosphatase PHS1, and Molecular chaperone regulator BAG
A0A2P6PZM4, A0A2P6Q1C9, A0A2P6QIA9, A0A2P6SDC0, A0A2P6SJ32 -> Mixed, incl. Protein of unknown function DUF1644, and Preprophase band
